AGORA2 Oribacterium sinus F0268: Fatty acid synthesis
Organism: Oribacterium sinus F0268
96 reactions and 5 genes.
Reactions are grouped by the subsystem they have in other AGORA2 strains.

reaction | equation | compartment | EC | gene rule | PMID
3-oxoacyl-[acyl-carrier-protein] synthase (n-C10:0) | H+ + Malonyl-[acyl-carrier protein] + Octanoyl-ACP (n-C8:0ACP) → 3-Oxodecanoyl-[acyl-carrier protein] + acyl carrier protein + CO2 | cytoplasm | 2.3.1.41 | g.2530.peg.137 and g.2530.peg.263 | -
3-oxoacyl-[acyl-carrier-protein] reductase (n-C10:0) | 3-Oxodecanoyl-[acyl-carrier protein] + H+ + NADPH ⇌ (R)-3-Hydroxydecanoyl-[acyl-carrier protein] + NADP+ | cytoplasm | 1.1.1.100 | g.2530.peg.417 | -
acyl-[acyl-carrier-protein] synthetase  (n-C18:0) | acyl carrier protein + ATP + octadecanoate (n-C18:0) → AMP + Octadecanoyl-ACP (n-C18:0ACP) + Diphosphate | cytoplasm | 6.2.1.20 | - | -
10-methyl-undecanoyl-ACPmalonyl-[acyl-carrier-protein] C-acyltransferase (decarboxylating) | 10-methyl-undecanoyl-ACP + H+ + Malonyl-[acyl-carrier protein] → 12-methyl-3-oxo-tridecanoyl-ACP + acyl carrier protein + CO2 | cytoplasm | 2.3.1.41 | g.2530.peg.137 and g.2530.peg.263 | -
12-methyl-3-oxo-tridecanoyl-ACPNADP+ oxidoreductase | 12-methyl-3-oxo-tridecanoyl-ACP + H+ + NADPH ⇌ 12-methyl-3-hydroxy-tridecanoyl-ACP + NADP+ | cytoplasm | 1.1.1.100 | g.2530.peg.417 | -
3-oxoacyl-[acyl-carrier-protein] synthase (n-C12:0) | Decanoyl-ACP (n-C10:0ACP) + H+ + Malonyl-[acyl-carrier protein] → 3-Oxododecanoyl-[acyl-carrier protein] + acyl carrier protein + CO2 | cytoplasm | 2.3.1.41 | g.2530.peg.137 and g.2530.peg.263 | -
3-oxoacyl-[acyl-carrier-protein] reductase (n-C12:0) | 3-Oxododecanoyl-[acyl-carrier protein] + H+ + NADPH ⇌ (R)-3-Hydroxydodecanoyl-[acyl-carrier protein] + NADP+ | cytoplasm | 1.1.1.100 | g.2530.peg.417 | -
3-oxoacyl-[acyl-carrier-protein] synthase (n-C12:1) | cis-dec-3-enoyl-[acyl-carrier protein] (n-C10:1) + H+ + Malonyl-[acyl-carrier protein] → 3-oxo-cis-dodec-5-enoyl-[acyl-carrier protein] + acyl carrier protein + CO2 | cytoplasm | 2.3.1.41 | - | -
12-methyl-tridecanoyl-ACPmalonyl-[acyl-carrier-protein] C-acyltransferase (decarboxylating) | 12-methyl-tridecanoyl-ACP + H+ + Malonyl-[acyl-carrier protein] → 14-methyl-3-oxo-pentadecanoyl-ACP + acyl carrier protein + CO2 | cytoplasm | 2.3.1.41 | g.2530.peg.137 and g.2530.peg.263 | -
14-methyl-3-oxo-pentadecanoyl-ACPNADP+ oxidoreductase | 14-methyl-3-oxo-pentadecanoyl-ACP + H+ + NADPH ⇌ 14-methyl-3-hydroxy-pentadecanoyl-ACP + NADP+ | cytoplasm | 1.1.1.100 | g.2530.peg.417 | -
3-oxoacyl-[acyl-carrier-protein] synthase (n-C14:0) | Dodecanoyl-ACP (n-C12:0ACP) + H+ + Malonyl-[acyl-carrier protein] → 3-Oxotetradecanoyl-[acyl-carrier protein] + acyl carrier protein + CO2 | cytoplasm | 2.3.1.41 | g.2530.peg.137 and g.2530.peg.263 | -
3-oxoacyl-[acyl-carrier-protein] reductase (n-C14:0) | 3-Oxotetradecanoyl-[acyl-carrier protein] + H+ + NADPH ⇌ (R)-3-Hydroxytetradecanoyl-[acyl-carrier protein] + NADP+ | cytoplasm | 1.1.1.100 | g.2530.peg.417 | -
3-oxoacyl-[acyl-carrier-protein] synthase (n-C16:0) | H+ + Malonyl-[acyl-carrier protein] + Myristoyl-ACP (n-C14:0ACP) → 3-Oxohexadecanoyl-[acyl-carrier protein] + acyl carrier protein + CO2 | cytoplasm | 2.3.1.41 | g.2530.peg.137 and g.2530.peg.263 | -
3-oxoacyl-[acyl-carrier-protein] reductase (n-C16:0) | 3-Oxohexadecanoyl-[acyl-carrier protein] + H+ + NADPH ⇌ R-3-hydroxypalmitoyl-[acyl-carrier protein] + NADP+ | cytoplasm | 1.1.1.100 | g.2530.peg.417 | -
3-oxoacyl-[acyl-carrier-protein] synthase (n-C16:1) | H+ + Malonyl-[acyl-carrier protein] + cis-tetradec-7-enoyl-[acyl-carrier protein] (n-C14:1) → 3-oxo-cis-palm-9-eoyl-[acyl-carrier protein] + acyl carrier protein + CO2 | cytoplasm | 2.3.1.41 | - | -
3-oxoacyl-[acyl-carrier-protein] synthase (n-C18:0) | H+ + Malonyl-[acyl-carrier protein] + Palmitoyl-ACP (n-C16:0ACP) → 3-Oxooctadecanoyl-[acyl-carrier protein] + acyl carrier protein + CO2 | cytoplasm | 2.3.1.41 | g.2530.peg.137 and g.2530.peg.263 | -
3-oxoacyl-[acyl-carrier-protein] reductase (n-C18:0) | 3-Oxooctadecanoyl-[acyl-carrier protein] + H+ + NADPH ⇌ (R)-3-Hydroxyoctadecanoyl-[acyl-carrier protein] + NADP+ | cytoplasm | 1.1.1.100 | g.2530.peg.417 | -
3-oxoacyl-[acyl-carrier-protein] synthase (n-C18:1) | H+ + cis-hexadec-9-enoyl-[acyl-carrier protein] (n-C16:1) + Malonyl-[acyl-carrier protein] → 3-oxo-cis-vacc-11-enoyl-[acyl-carrier protein] + acyl carrier protein + CO2 | cytoplasm | 2.3.1.41 | - | -
2-methylpropionyl-ACPmalonyl-[acyl-carrier-protein] C-acyltransferase (decarboxylating) | 2-methylpropionyl-ACP,isobutyryl-ACP + H+ + Malonyl-[acyl-carrier protein] → 4-methyl-3-oxo-pentanoyl-ACP + acyl carrier protein + CO2 | cytoplasm | 2.3.1.41 | g.2530.peg.137 and g.2530.peg.263 | -
4-methyl-3-oxo-pentanoyl-ACPNADP+ oxidoreductase | 4-methyl-3-oxo-pentanoyl-ACP + H+ + NADPH ⇌ 4-methyl-3-hydroxy-pentanoyl-ACP + NADP+ | cytoplasm | 1.1.1.100 | g.2530.peg.417 | -
3-methylbutanoyl-ACPmalonyl-[acyl-carrier-protein] C-acyltransferase (decarboxylating) | 3-methylbutanoyl-ACP,isovaleryl-ACP + H+ + Malonyl-[acyl-carrier protein] → 5-methyl-3-oxo-hexanoyl-ACP + acyl carrier protein + CO2 | cytoplasm | 2.3.1.41 | g.2530.peg.137 and g.2530.peg.263 | -
5-methyl-3-oxo-hexanoyl-ACPNADP+ oxidoreductase | 5-methyl-3-oxo-hexanoyl-ACP + H+ + NADPH ⇌ 5-methyl-3-hydroxy-hexanoyl-ACP + NADP+ | cytoplasm | 1.1.1.100 | g.2530.peg.417 | -
5-methyl-3-hydroxy-hexanoyl-ACP hydro-lyase | 5-methyl-3-hydroxy-hexanoyl-ACP → 5-methyl-trans-hex-2-enoyl-ACP + H2O | cytoplasm | 4.2.1.59 | - | -
5mthex2eACP[c][e]:nad[c]P+ oxidoreductase (A-specific) | 5-methyl-trans-hex-2-enoyl-ACP + H+ + NADPH → 5-methyl-hexanoyl-ACP + NADP+ | cytoplasm | 1.3.1.10 | - | -
5-methyl-hexanoyl-ACPmalonyl-[acyl-carrier-protein] C-acyltransferase (decarboxylating) | 5-methyl-hexanoyl-ACP + H+ + Malonyl-[acyl-carrier protein] → 7-methyl-3-oxo-octanoyl-ACP + acyl carrier protein + CO2 | cytoplasm | 2.3.1.41 | g.2530.peg.137 and g.2530.peg.263 | -
7-methyl-3-oxo-octanoyl-ACPNADP+ oxidoreductase | 7-methyl-3-oxo-octanoyl-ACP + H+ + NADPH ⇌ 7-methyl-3-hydroxy-octanoyl-ACP + NADP+ | cytoplasm | 1.1.1.100 | g.2530.peg.417 | -
7-methyl-3-hydroxy-octanoyl-ACP hydro-lyase | 7-methyl-3-hydroxy-octanoyl-ACP → 7-methyl-trans-oct-2-enoyl-ACP + H2O | cytoplasm | 4.2.1.59 | - | -
7mtoct2eACP[c][e]:nad[c]P+ oxidoreductase (A-specific) | 7-methyl-trans-oct-2-enoyl-ACP + H+ + NADPH → 7-methyl-octanoyl-ACP + NADP+ | cytoplasm | 1.3.1.10 | - | -
7-methyl-octanoyl-ACPmalonyl-[acyl-carrier-protein] C-acyltransferase (decarboxylating) | 7-methyl-octanoyl-ACP + H+ + Malonyl-[acyl-carrier protein] → 9-methyl-3-oxo-decanoyl-ACP + acyl carrier protein + CO2 | cytoplasm | 2.3.1.41 | g.2530.peg.137 and g.2530.peg.263 | -
9-methyl-3-oxo-decanoyl-ACPNADP+ oxidoreductase | 9-methyl-3-oxo-decanoyl-ACP + H+ + NADPH ⇌ 9-methyl-3-hydroxy-decanoyl-ACP + NADP+ | cytoplasm | 1.1.1.100 | g.2530.peg.417 | -
9-methyl-3-hydroxy-decanoyl-ACP hydro-lyase | 9-methyl-3-hydroxy-decanoyl-ACP → 9-methyl-trans-dec-2-enoyl-ACP + H2O | cytoplasm | 4.2.1.59 | - | -
9-methyl-trans-dec-2-enoyl-ACPNAD+ oxidoreductase (A-specific) | 9-methyl-trans-dec-2-enoyl-ACP + H+ + NADH → 9-methyl-decanoyl-ACP + NAD+ | cytoplasm | 1.3.1.9 | - | -
9-methyl-decanoyl-ACPmalonyl-[acyl-carrier-protein] C-acyltransferase (decarboxylating) | 9-methyl-decanoyl-ACP + H+ + Malonyl-[acyl-carrier protein] → 11-methyl-3-oxo-dodecanoyl-ACP + acyl carrier protein + CO2 | cytoplasm | 2.3.1.41 | g.2530.peg.263 and g.2530.peg.137 | -
11-methyl-3-oxo-dodecanoyl-ACPNADP+ oxidoreductase | 11-methyl-3-oxo-dodecanoyl-ACP + H+ + NADPH ⇌ 11-methyl-3-hydroxy-dodecanoyl-ACP + NADP+ | cytoplasm | 1.1.1.100 | g.2530.peg.417 | -
11-methyl-3-hydroxy-dodecanoyl-ACP hydro-lyase | 11-methyl-3-hydroxy-dodecanoyl-ACP → 11-methyl-trans-dodec-2-enoyl-ACP + H2O | cytoplasm | 4.2.1.59 | - | -
11-methyl-trans-dodec-2-enoyl-ACPNAD+ oxidoreductase (A-specific) | 11-methyl-trans-dodec-2-enoyl-ACP + H+ + NADH → 11-methyl-dodecanoyl-ACP + NAD+ | cytoplasm | 1.3.1.9 | - | -
11-methyl-dodecanoyl-ACPmalonyl-[acyl-carrier-protein] C-acyltransferase (decarboxylating) | 11-methyl-dodecanoyl-ACP + H+ + Malonyl-[acyl-carrier protein] → 13-methyl-3-oxo-tetra-decanoyl-ACP + acyl carrier protein + CO2 | cytoplasm | 2.3.1.41 | g.2530.peg.263 and g.2530.peg.137 | -
13-methyl-3-oxo-tetra-decanoyl-ACPNADP+ oxidoreductase | 13-methyl-3-oxo-tetra-decanoyl-ACP + H+ + NADPH ⇌ 13-methyl-3-hydroxy-tetra-decanoyl-ACP + NADP+ | cytoplasm | 1.1.1.100 | g.2530.peg.417 | -
13-methyl-3-hydroxy-tetra-decanoyl-ACP hydro-lyase | 13-methyl-3-hydroxy-tetra-decanoyl-ACP → 13-methyl-trans-tetra-dec-2-enoyl-ACP + H2O | cytoplasm | 4.2.1.59 | - | -
13-methyl-trans-tetra-dec-2-enoyl-ACPNAD+ oxidoreductase (A-specific) | 13-methyl-trans-tetra-dec-2-enoyl-ACP + H+ + NADH → 13-methyl-tetra-decanoyl-ACP + NAD+ | cytoplasm | 1.3.1.9 | - | -
13-methyl-tetra-decanoyl-ACPmalonyl-[acyl-carrier-protein] C-acyltransferase (decarboxylating) | 13-methyl-tetra-decanoyl-ACP + H+ + Malonyl-[acyl-carrier protein] → 15-methyl-3-oxo-hexa-decanoyl-ACP + acyl carrier protein + CO2 | cytoplasm | 2.3.1.41 | g.2530.peg.137 and g.2530.peg.263 | -
15-methyl-3-oxo-hexa-decanoyl-ACPNADP+ oxidoreductase | 15-methyl-3-oxo-hexa-decanoyl-ACP + H+ + NADPH ⇌ 15-methyl-3-hydroxy-hexa-decanoyl-ACP + NADP+ | cytoplasm | 1.1.1.100 | g.2530.peg.417 | -
15-methyl-3-hydroxy-hexa-decanoyl-ACP hydro-lyase | 15-methyl-3-hydroxy-hexa-decanoyl-ACP → 15-methyl-trans-hexa-dec-2-enoyl-ACP + H2O | cytoplasm | 4.2.1.59 | - | -
15mtpalm2eACP[c][e]:nad[c]P+ oxidoreductase (A-specific) | 15-methyl-trans-hexa-dec-2-enoyl-ACP + H+ + NADPH → 15-methyl-hexa-decanoyl-ACP + NADP+ | cytoplasm | 1.3.1.10 | - | -
4-methyl-3-oxo-hexanoyl-ACPmalonyl-[acyl-carrier-protein] C-acyltransferase (decarboxylating) | 2-methylbutanoyl-ACP,2-methylbutyryl-ACP + H+ + Malonyl-[acyl-carrier protein] → 4-methyl-3-oxo-hexanoyl-ACP + acyl carrier protein + CO2 | cytoplasm | 2.3.1.41 | g.2530.peg.137 and g.2530.peg.263 | -
4-methyl-3-oxo-hexanoyl-ACPNADP+ oxidoreductase | 4-methyl-3-oxo-hexanoyl-ACP + H+ + NADPH ⇌ 4-methyl-3-hydroxy-hexanoyl-ACP + NADP+ | cytoplasm | 1.1.1.100 | g.2530.peg.417 | -
4-methyl-3-hydroxy-hexanoyl-ACP hydro-lyase | 4-methyl-3-hydroxy-hexanoyl-ACP → 4-methyl-trans-hex-2-enoyl-ACP + H2O | cytoplasm | 4.2.1.59 | - | -
4mthex2eACP[c][e]:nad[c]P+ oxidoreductase (A-specific) | 4-methyl-trans-hex-2-enoyl-ACP + H+ + NADPH → 4-methyl-hexanoyl-ACP + NADP+ | cytoplasm | 1.3.1.10 | - | -
4-methyl-hexanoyl-ACPmalonyl-[acyl-carrier-protein] C-acyltransferase (decarboxylating) | 4-methyl-hexanoyl-ACP + H+ + Malonyl-[acyl-carrier protein] → 6-methyl-3-oxo-octanoyl-ACP + acyl carrier protein + CO2 | cytoplasm | 2.3.1.41 | g.2530.peg.137 and g.2530.peg.263 | -
6-methyl-3-oxo-octanoyl-ACPNADP+ oxidoreductase | 6-methyl-3-oxo-octanoyl-ACP + H+ + NADPH ⇌ 6-methyl-3-hydroxy-octanoyl-ACP + NADP+ | cytoplasm | 1.1.1.100 | g.2530.peg.417 | -
6-methyl-3-hydroxy-octanoyl-ACP hydro-lyase | 6-methyl-3-hydroxy-octanoyl-ACP → 6-methyl-trans-oct-2-enoyl-ACP + H2O | cytoplasm | 4.2.1.59 | - | -
6-methyl-trans-oct-2-enoyl-ACPNAD+ oxidoreductase (A-specific) | 6-methyl-trans-oct-2-enoyl-ACP + H+ + NADH → 6-methyl-octanoyl-ACP + NAD+ | cytoplasm | 1.3.1.9 | - | -
6-methyl-octanoyl-ACPmalonyl-[acyl-carrier-protein] C-acyltransferase (decarboxylating) | 6-methyl-octanoyl-ACP + H+ + Malonyl-[acyl-carrier protein] → 8-methyl-3-oxo-decanoyl-ACP + acyl carrier protein + CO2 | cytoplasm | 2.3.1.41 | g.2530.peg.137 and g.2530.peg.263 | -
8-methyl-3-oxo-decanoyl-ACPNADP+ oxidoreductase | 8-methyl-3-oxo-decanoyl-ACP + H+ + NADPH ⇌ 8-methyl-3-hydroxy-decanoyl-ACP + NADP+ | cytoplasm | 1.1.1.100 | g.2530.peg.417 | -
8-methyl-3-hydroxy-decanoyl-ACP hydro-lyase | 8-methyl-3-hydroxy-decanoyl-ACP → 8-methyl-trans-dec-2-enoyl-ACP + H2O | cytoplasm | 4.2.1.59 | - | -
8-methyl-trans-dec-2-enoyl-ACPNAD+ oxidoreductase (A-specific) | 8-methyl-trans-dec-2-enoyl-ACP + H+ + NADH → 8-methyl-decanoyl-ACP + NAD+ | cytoplasm | 1.3.1.9 | - | -
8-methyl-decanoyl-ACPmalonyl-[acyl-carrier-protein] C-acyltransferase (decarboxylating) | 8-methyl-decanoyl-ACP + H+ + Malonyl-[acyl-carrier protein] → 10-methyl-3-oxo-dodecanoyl-ACP + acyl carrier protein + CO2 | cytoplasm | 2.3.1.41 | g.2530.peg.263 and g.2530.peg.137 | -
10-methyl-3-oxo-dodecanoyl-ACPNADP+ oxidoreductase | 10-methyl-3-oxo-dodecanoyl-ACP + H+ + NADPH ⇌ 10-methyl-3-hydroxy-dodecanoyl-ACP + NADP+ | cytoplasm | 1.1.1.100 | g.2530.peg.417 | -
10-methyl-3-hydroxy-dodecanoyl-ACP hydro-lyase | 10-methyl-3-hydroxy-dodecanoyl-ACP → 10-methyl-trans-dodec-2-enoyl-ACP + H2O | cytoplasm | 4.2.1.59 | - | -
10mtddec2eACP[c][e]:nad[c]P+ oxidoreductase (A-specific) | 10-methyl-trans-dodec-2-enoyl-ACP + H+ + NADPH → 10-methyl-dodecanoyl-ACP + NADP+ | cytoplasm | 1.3.1.10 | - | -
10-methyl-dodecanoyl-ACPmalonyl-[acyl-carrier-protein] C-acyltransferase (decarboxylating) | 10-methyl-dodecanoyl-ACP + H+ + Malonyl-[acyl-carrier protein] → 12-methyl-3-oxo-tetra-decanoyl-ACP + acyl carrier protein + CO2 | cytoplasm | 2.3.1.41 | g.2530.peg.137 and g.2530.peg.263 | -
12-methyl-3-oxo-tetra-decanoyl-ACPNADP+ oxidoreductase | 12-methyl-3-oxo-tetra-decanoyl-ACP + H+ + NADPH ⇌ 12-methyl-3-hydroxy-tetra-decanoyl-ACP + NADP+ | cytoplasm | 1.1.1.100 | g.2530.peg.417 | -
12-methyl-3-hydroxy-tetra-decanoyl-ACP hydro-lyase | 12-methyl-3-hydroxy-tetra-decanoyl-ACP → 12-methyl-trans-tetra-dec-2-enoyl-ACP + H2O | cytoplasm | 4.2.1.59 | - | -
12-methyl-trans-tetra-dec-2-enoyl-ACPNAD+ oxidoreductase (A-specific) | 12-methyl-trans-tetra-dec-2-enoyl-ACP + H+ + NADH → 12-methyl-tetra-decanoyl-ACP + NAD+ | cytoplasm | 1.3.1.9 | - | -
12-methyl-tetra-decanoyl-ACPmalonyl-[acyl-carrier-protein] C-acyltransferase (decarboxylating) | 12-methyl-tetra-decanoyl-ACP + H+ + Malonyl-[acyl-carrier protein] → 14-methyl-3-oxo-hexa-decanoyl-ACP + acyl carrier protein + CO2 | cytoplasm | 2.3.1.41 | g.2530.peg.137 and g.2530.peg.263 | -
14-methyl-3-oxo-hexa-decanoyl-ACPNADP+ oxidoreductase | 14-methyl-3-oxo-hexa-decanoyl-ACP + H+ + NADPH ⇌ 14-methyl-3-hydroxy-hexa-decanoyl-ACP + NADP+ | cytoplasm | 1.1.1.100 | g.2530.peg.417 | -
14-methyl-3-hydroxy-hexa-decanoyl-ACP hydro-lyase | 14-methyl-3-hydroxy-hexa-decanoyl-ACP → 14-methyl-trans-hexa-dec-2-enoyl-ACP + H2O | cytoplasm | 4.2.1.59 | - | -
14mtpalm2eACP[c][e]:nad[c]P+ oxidoreductase (A-specific) | 14-methyl-trans-hexa-dec-2-enoyl-ACP + H+ + NADPH → 14-methyl-hexa-decanoyl-ACP + NADP+ | cytoplasm | 1.3.1.10 | - | -
4-methyl-pentanoyl-ACPmalonyl-[acyl-carrier-protein] C-acyltransferase (decarboxylating) | 4-methyl-pentanoyl-ACP + H+ + Malonyl-[acyl-carrier protein] → 6-methyl-3-oxo-heptanoyl-ACP + acyl carrier protein + CO2 | cytoplasm | 2.3.1.41 | g.2530.peg.137 and g.2530.peg.263 | -
6-methyl-3-oxo-heptanoyl-ACPNADP+ oxidoreductase | 6-methyl-3-oxo-heptanoyl-ACP + H+ + NADPH ⇌ 6-methyl-3-hydroxy-heptanoyl-ACP + NADP+ | cytoplasm | 1.1.1.100 | g.2530.peg.417 | -
3-oxoacyl-[acyl-carrier-protein] synthase (n-C6:0) | Butyryl-ACP (n-C4:0ACP) + H+ + Malonyl-[acyl-carrier protein] → 3-Oxohexanoyl-[acyl-carrier protein] + acyl carrier protein + CO2 | cytoplasm | 2.3.1.41 | g.2530.peg.137 and g.2530.peg.263 | -
3-oxoacyl-[acyl-carrier-protein] reductase (n-C6:0) | 3-Oxohexanoyl-[acyl-carrier protein] + H+ + NADPH ⇌ (R)-3-Hydroxyhexanoyl-[acyl-carrier protein] + NADP+ | cytoplasm | 1.1.1.100 | g.2530.peg.417 | -
6-methyl-heptanoyl-ACPmalonyl-[acyl-carrier-protein] C-acyltransferase (decarboxylating) | 6-methyl-heptanoyl-ACP + H+ + Malonyl-[acyl-carrier protein] → 8-methyl-3-oxo-nonanoyl-ACP + acyl carrier protein + CO2 | cytoplasm | 2.3.1.41 | g.2530.peg.137 and g.2530.peg.263 | -
8-methyl-3-oxo-nonanoyl-ACPNADP+ oxidoreductase | 8-methyl-3-oxo-nonanoyl-ACP + H+ + NADPH ⇌ 8-methyl-3-hydroxy-nonanoyl-ACP + NADP+ | cytoplasm | 1.1.1.100 | g.2530.peg.417 | -
3-oxoacyl-[acyl-carrier-protein] synthase (n-C8:0) | H+ + Hexanoyl-ACP (n-C6:0ACP) + Malonyl-[acyl-carrier protein] → 3-Oxooctanoyl-[acyl-carrier protein] + acyl carrier protein + CO2 | cytoplasm | 2.3.1.41 | g.2530.peg.263 and g.2530.peg.137 | -
3-oxoacyl-[acyl-carrier-protein] reductase (n-C8:0) | 3-Oxooctanoyl-[acyl-carrier protein] + H+ + NADPH ⇌ (R)-3-Hydroxyoctanoyl-[acyl-carrier protein] + NADP+ | cytoplasm | 1.1.1.100 | g.2530.peg.417 | -
8-methyl-nonanoyl-ACPmalonyl-[acyl-carrier-protein] C-acyltransferase (decarboxylating) | 8-methyl-nonanoyl-ACP + H+ + Malonyl-[acyl-carrier protein] → 10-methyl-3-oxo-undecanoyl-ACP + acyl carrier protein + CO2 | cytoplasm | 2.3.1.41 | g.2530.peg.263 and g.2530.peg.137 | -
10-methyl-3-oxo-undecanoyl-ACPNADP+ oxidoreductase | 10-methyl-3-oxo-undecanoyl-ACP + H+ + NADPH ⇌ 10-methyl-3-hydroxy-undecanoyl-ACP + NADP+ | cytoplasm | 1.1.1.100 | g.2530.peg.417 | -
acyl-CoA dehydrogenase (octanoyl-CoA), reversed | H+ + NADH + trans-Oct-2-enoyl-CoA → NAD+ + Octanoyl-CoA (n-C8:0CoA) | cytoplasm | 1.3.8.7, 1.3.8.8 | g.2530.peg.624 | -
acyl-CoA dehydrogenase (decanoyl-CoA), reversed | trans-Dec-2-enoyl-CoA + H+ + NADH → Decanoyl-CoA (n-C10:0CoA) + NAD+ | cytoplasm | 1.3.8.7, 1.3.8.8 | g.2530.peg.624 | -
acyl-CoA dehydrogenase (dodecanoyl-CoA), reversed | trans-Dodec-2-enoyl-CoA + H+ + NADH → Dodecanoyl-CoA (n-C12:0CoA) + NAD+ | cytoplasm | 1.3.8.7, 1.3.8.8 | g.2530.peg.624 | -
acyl-CoA dehydrogenase (tetradecanoyl-CoA), reversed | H+ + NADH + trans-Tetradec-2-enoyl-CoA → NAD+ + Tetradecanoyl-CoA (n-C14:0CoA) | cytoplasm | 1.3.8.7, 1.3.8.8 | g.2530.peg.624 | -
acyl-CoA dehydrogenase (hexadecanoyl-CoA), irreversible | H+ + trans-Hexadec-2-enoyl-CoA + NADH → NAD+ + Palmitoyl-CoA (n-C16:0CoA) | cytoplasm | 1.3.8.7, 1.3.8.8 | g.2530.peg.624 | -
enoyl-[acyl-carrier-protein] reductase (NADH) (n-C12:1) | H+ + NADH + trans-3-cis-5-dodecenoyl-[acyl-carrier protein] → cis-dodec-5-enoyl-[acyl-carrier protein] (n-C12:1) + NAD+ | cytoplasm | 1.3.1.9 | - | -
3-oxoacyl-[acyl-carrier-protein] synthase (n-C14:1) | cis-dodec-5-enoyl-[acyl-carrier protein] (n-C12:1) + H+ + Malonyl-[acyl-carrier protein] → 3-oxo-cis-myristol-7-eoyl-[acyl-carrier protein] + acyl carrier protein + CO2 | cytoplasm | 2.3.1.41 | - | -
3-hydroxyacyl-CoA dehydrogenase (acetoacetyl-CoA) | Acetoacetyl-CoA + H+ + NADH ⇌ (S)-3-hydroxybutanoyl-CoA(4-) + NAD+ | cytoplasm | 1.1.1.35 | (unknown gene and g.2530.peg.1653) or g.2530.peg.1653 | -
3-hydroxyacyl-CoA dehydrogenase (3-oxohexanoyl-CoA) | 3-Oxohexanoyl-CoA + H+ + NADH ⇌ (S)-3-Hydroxyhexanoyl-CoA + NAD+ | cytoplasm | 1.1.1.35 | (g.2530.peg.1653 and unknown gene) or g.2530.peg.1653 | -
3-hydroxyacyl-CoA dehydrogenase (3-oxooctanoyl-CoA) | 3-Oxooctanoyl-CoA + H+ + NADH ⇌ (S)-3-Hydroxyoctanoyl-CoA + NAD+ | cytoplasm | 1.1.1.35 | (g.2530.peg.1653 and unknown gene) or g.2530.peg.1653 | -
3-hydroxyacyl-CoA dehydrogenase (3-oxodecanoyl-CoA) | 3-Oxodecanoyl-CoA + H+ + NADH ⇌ (S)-3-Hydroxydecanoyl-CoA + NAD+ | cytoplasm | 1.1.1.35 | (unknown gene and g.2530.peg.1653) or g.2530.peg.1653 | -
3-hydroxyacyl-CoA dehydrogenase (3-oxododecanoyl-CoA) | 3-Oxododecanoyl-CoA + H+ + NADH ⇌ (S)-3-Hydroxydodecanoyl-CoA + NAD+ | cytoplasm | 1.1.1.35 | (unknown gene and g.2530.peg.1653) or g.2530.peg.1653 | -
3-hydroxyacyl-CoA dehydrogenase (3-oxotetradecanoyl-CoA) | 3-Oxotetradecanoyl-CoA + H+ + NADH ⇌ (S)-3-Hydroxytetradecanoyl-CoA + NAD+ | cytoplasm | 1.1.1.35 | (g.2530.peg.1653 and unknown gene) or g.2530.peg.1653 | -
3-hydroxyacyl-CoA dehydrogenase (3-oxohexadecanoyl-CoA) | 3-oxopalmitoyl-CoA(4-) + H+ + NADH ⇌ (S)-3-Hydroxyhexadecanoyl-CoA + NAD+ | cytoplasm | 1.1.1.35 | (unknown gene and g.2530.peg.1653) or g.2530.peg.1653 | -
3-hydroxyacyl-CoA dehydrogenase (2-Methylacetoacetyl-CoA) | (2S,3S)-3-hydroxy-2-methylbutanoyl-CoA(4-) + NAD+ ⇌ 2-methylacetoacetyl-CoA(4-) + H+ + NADH | cytoplasm | 1.1.1.35 | (unknown gene and g.2530.peg.1653) or g.2530.peg.1653 | -
3-hydroxyadipyl-CoA dehydrogenase (NADH) | (3S)-3-Hydroxyadipyl-CoA + NAD+ → H+ + NADH + 3-Oxoadipyl-CoA | cytoplasm | 1.1.1.35 | (unknown gene and g.2530.peg.1653) or g.2530.peg.1653 | -
beta-ketoacyl-ACP synthase | Acetyl-ACP + H+ + Malonyl-[acyl-carrier protein] → acyl carrier protein + Acetoacetyl-ACP + CO2 | cytoplasm | 2.3.1.41 | g.2530.peg.263 and g.2530.peg.137 | -
3-oxoacyl-[acyl-carrier-protein] reductase (n-C4:0) | Acetoacetyl-ACP + H+ + NADPH ⇌ (3R)-3-Hydroxyacyl-[acyl-carrier protein] + NADP+ | cytoplasm | 1.1.1.100 | g.2530.peg.417 | -

Genes: g.2530.peg.417, g.2530.peg.137, g.2530.peg.263, g.2530.peg.624, g.2530.peg.1653